Organism: Zostera marina
Source: MapMan bin assignment (PLAZA 5.0)

Genes assigned to this bin (6):
Zosma01g16740 Zosma06g24860 Zosma01g05910 Zosma06g16900 Zosma02g18800 Zosma01g22740

MapMan bin: Solute transport > carrier-mediated transport > APC superfamily > SulP family > sulfate transporter (SULTR)
Identifier: 24.2.3.1.1
Parent bin: Solute transport > carrier-mediated transport > APC superfamily > SulP family
